Menaquinone biosynthesis in Amycolatopsis xylanica

Class: Quinol/quinone metabolism. Proteins placed by automatic annotation (unreviewed entries).

Sub-pathway: menaquinol from 1,4-dihydroxy-2-naphthoate
Step 1 of 2: 1,4-dihydroxy-2-naphthoate polyprenyltransferase (EC 2.5.1.74). Genes: menA (SAMN05421504_10655, A0A1H3L3W2)
  an all-trans-polyprenyl diphosphate + 1,4-dihydroxy-2-naphthoate + H(+) = a 2-demethylmenaquinol + CO2 + diphosphate [RHEA:26478]
Step 2 of 2: demethylmenaquinone methyltransferase (EC 2.1.1.163). Genes: menG (SAMN05421504_10668, A0A1H3L599)
  a 2-demethylmenaquinol + S-adenosyl-L-methionine = a menaquinol + S-adenosyl-L-homocysteine + H(+) [RHEA:42640]

Not placed at a step:
Member: o-succinylbenzoate synthase (EC 4.2.1.113). Genes: menC (SAMN05421504_102180, A0A1H2YMQ1)
  (1R,6R)-6-hydroxy-2-succinyl-cyclohexa-2,4-diene-1-carboxylate = 2-succinylbenzoate + H2O [RHEA:10196]
Member: 2-succinyl-5-enolpyruvyl-6-hydroxy-3-cyclohexene-1-carboxylic-acid synthase (EC 2.2.1.9). Genes: menD (SAMN05421504_10659, A0A1H3L4F8)
  isochorismate + 2-oxoglutarate + H(+) = 5-enolpyruvoyl-6-hydroxy-2-succinyl-cyclohex-3-ene-1-carboxylate + CO2 [RHEA:25593]
Member: 1,4-dihydroxy-2-naphthoyl-CoA synthase (EC 4.1.3.36). Genes: menB (SAMN05421504_10658, A0A1H3L4W3)
  2-succinylbenzoyl-CoA + H(+) = 1,4-dihydroxy-2-naphthoyl-CoA + H2O [RHEA:26562]
Other members. Genes: SAMN05421504_104476 (A0A1H3H396), SAMN05421504_105392 (A0A1H3JHX4)
